# Protein homeostasis > proteolysis > serine-type peptidase activities > chloroplast Clp-type protease complex > adaptor component ClpF

Organism: Punica granatum
Source: MapMan bin assignment (PLAZA 5.0)

Genes assigned to this bin (1):
- PGR119G0925

Identifier: 19.4.2.9.7
Parent bin: Protein homeostasis > proteolysis > serine-type peptidase activities > chloroplast Clp-type protease complex
